EMBL GEMs Caryophanon latum DSM 14151, a genome-scale metabolic model of Caryophanon latum DSM 14151: subsystems with one or two reactions
The model file names no subsystems; reactions are grouped by the subsystem or pathway that their identifiers have in BiGG, VMH, KEGG or MetaCyc, so a group may be only a fragment of its pathway.

Ubiquinone and other terpenoid-quinone biosynthesis
- 2-Oxoglutarate + H+ + Isochorismate -> 2-Succinyl-6-hydroxy-2,4-cyclohexadiene-1-carboxylate + CO2 + Pyruvate in the cytosol. 2 succinyl 6 hydroxy 2 4 cyclohexadiene 1 carboxylate synthase (EC 2.2.1.9, 2.5.1.64, 4.1.1.71), encoded by WP_066462105.1.

Benzoate degradation
- CoA + 3-Oxoadipyl-CoA -> Acetyl-CoA + Succinyl-CoA in the cytosol. 3-oxoadipyl-CoA thiolase (EC 2.3.1.174), encoded by WP_066465212.1.

Urea cycle and metabolism of amino groups
- 4-Aminobutanal + H2O + NADP+ -> 4-Aminobutanoate + 2 H+ + NADPH in the cytosol. 4-Aminobutyraldehyde:NAD+ oxidoreductase (EC 1.2.1.3), encoded by WP_066462857.1.

Vitamins & Cofactor Biosynthesis
- Acyl carrier protein + H2O -> Apoprotein + H+ + Pantetheine 4'-phosphate in the cytosol. [acyl-carrier-protein] phosphodiesterase (EC 3.1.4.14), encoded by WP_066461155.1.

Alternate Carbon, Butanediol Metabolism
- CoA + NAD+ + R Acetoin -> Acetaldehyde + Acetyl-CoA + H+ + NADH in the cytosol. Acetoin dehydrogenase, encoded by WP_066465031.1 and WP_066465033.1 and WP_066465034.1.

Nucleotides
- DAMP + DATP <-> 2 DADP in the cytosol. Adenylate kinase (d form), encoded by WP_066462975.1.
- ATP + H+ + Sulfate -> Adenosine 5'-phosphosulfate + Diphosphate in the cytosol. Sulfate adenylyltransferase (EC 2.7.7.4), encoded by WP_066462098.1.

Purine metabolism (De novo)
- 5-amino-1-(5-phospho-D-ribosyl)imidazole + ATP + CO2 + H2O -> 5-amino-1-(5-phospho-D-ribosyl)imidazole-4-carboxylate + ADP + 2 H+ + Phosphate in the cytosol. Phosphoribosylaminoimidazole carboxylase  ATP dependent, encoded by WP_066465564.1 and WP_066465566.1.

Stickland Reaction
- 2-Oxoglutarate + D-Alanine <-> D-Glutamate + Pyruvate in the cytosol. D-alanine transaminase (EC 2.6.1.21), encoded by WP_066462154.1.

Glycerolipid metabolism
- D-Glyceraldehyde + H+ + NADPH -> Glycerol + NADP+ in the cytosol. Alcohol dehydrogenase  glycerol  NADP (EC 1.1.1.72), encoded by WP_066462634.1.
- D-Glyceraldehyde + H2O + NAD+ -> (R)-Glycerate + 2 H+ + NADH in the cytosol. D-Glyceraldehyde dehydrogenase (EC 1.2.1.3), encoded by WP_066461809.1 or WP_066462857.1 or WP_066464508.1.

Redox Metabolism
- Formaldehyde + H2O + NAD+ -> Formate + 2 H+ + NADH in the cytosol. Aldehyde dehydrogenase  formaldehyde  NAD (EC 1.2.1.46), encoded by WP_066461809.1 or WP_066464508.1.

Ubiquinone Biosynthesis
- 2-Demethylmenaquinone 8 + S-Adenosyl-L-methionine + H+ -> S-Adenosyl-L-homocysteine + Menaquinol 8 in the cytosol. S-adenosylmethione:2-demthylmenaquinone methyltransferase (menaquinone 8), no gene assigned.

Phenylalanine, tyrosine and tryptophan biosynthesis
- Chorismate + Ammonium -> Anthranilate + H+ + H2O + Pyruvate in the cytosol. Anthranilate synthase 2 (EC 4.1.3.27), encoded by WP_066460884.1 and WP_066460885.1.

ATP-driven transport
- ATP [cytosol] + H2O [cytosol] + L-Arginine [extracellular space] -> ADP [cytosol] + L-Arginine [cytosol] + H+ [cytosol] + Phosphate [cytosol]. L-arginine transport via ABC system (EC 3.6.3.21), encoded by WP_066463137.1 and WP_066463142.1 and WP_066464318.1.
- ATP [cytosol] + H2O [cytosol] + L-Threonine [extracellular space] -> ADP [cytosol] + H+ [cytosol] + Phosphate [cytosol] + L-Threonine [cytosol]. L-threonine transport via ABC system, encoded by WP_066462850.1 and WP_066462851.1 and WP_066462852.1 and WP_066462854.1 and WP_066463008.1.

Butanoate metabolism
- NAD+ + R R 2 3 Butanediol <-> H+ + NADH + R Acetoin in the cytosol. R R  butanediol dehydrogenase (EC 1.1.1.4), encoded by WP_066465623.1.
- CO2 + H2O <-> H+ + Bicarbonate in the cytosol. HCO3 equilibration reaction (EC 4.2.1.1), encoded by WP_066463477.1 (can also be spontaneous).

Folate biosynthesis
- Dihydroneopterin -> Glycolaldehyde + 2 Amino 4 hydroxy 6 hydroxymethyl 7 8 dihydropteridine in the cytosol. Dihydroneopterin aldolase, encoded by WP_066462801.1.
- 4-Aminobenzoate + 2 Amino 4 hydroxy 6 hydroxymethyl 7 8 dihydropteridine -> Dihydropteroate + H2O in the cytosol. Dihydropteroate synthase, encoded by WP_066462799.1.

Riboflavin metabolism
- GTP + 3 H2O -> Formate + 2 H+ + Diphosphate + 2 5 Diamino 6 hydroxy 4 5 phosphoribosylamino pyrimidine in the cytosol. GTP cyclohydrolase II, encoded by WP_066464068.1 or WP_066464674.1.
- H+ + H2O + 2 5 Diamino 6 hydroxy 4 5 phosphoribosylamino pyrimidine -> 5-Amino-6-(5'-phosphoribosylamino)uracil + Ammonium in the cytosol. Diaminohydroxyphosphoribosylaminopyrimidine deaminase, encoded by WP_066464066.1.

Fructose and mannose metabolism
- D-Fructose 1-phosphate <-> Dihydroxyacetone phosphate + D-Glyceraldehyde in the cytosol. D Fructose 1 phosphate D glyceraldehyde 3 phosphate lyase (EC 4.1.2.13), encoded by WP_066466344.1.
- NAD+ + D-Sorbitol -> D-Fructose + H+ + NADH in the cytosol. D sorbitol dehydrogenase  D fructose producing (EC 1.1.1.15), encoded by WP_066465952.1.

Phosphate and sulfur
- O2 + Taurine + Flavin mononucleotide reduced -> FMN + H+ + H2O + Sulfite + Aminoacetaldehyde in the cytosol. FMN dependent monooxygenase  taurine, no gene assigned.
- 4 H+ + 3 NADPH + Sulfite -> 3 H2O + Hydrogen sulfide + 3 NADP+ in the cytosol. Sulfite reductase  NADPH2 (EC 1.8.1.2), encoded by WP_066462677.1 or WP_066462679.1.

Respiratory chain
- NADP+ + Reduced ferredoxin <-> H+ + NADPH + Oxidized ferredoxin in the cytosol. FRDO (EC 1.18.1.2), no gene assigned.

One carbon pool by folate
- 5,6,7,8-Tetrahydrofolate + S Aminomethyldihydrolipoylprotein -> 5,10-Methylenetetrahydrofolate + Ammonium + Dihydrolipolprotein in the cytosol. Glycine cleavage complex (EC 2.1.2.10), encoded by WP_083995480.1.

Glyoxylate and dicarboxylate metabolism
- Glyoxylate + H2O + NAD+ -> 2 H+ + NADH + Oxalate in the cytosol. Glyoxylate oxidase, encoded by WP_066461809.1 or WP_066462857.1 or WP_066464508.1.

Calvin cycle/Pentose phosphate pathway
- (R)-S-Lactoylglutathione <-> Reduced glutathione + Methylglyoxal in the cytosol. Glyoxalase I; Ni-dependent (EC 4.4.1.5), no gene assigned.
- ATP + D-Ribulose 5-phosphate -> ADP + H+ + D-Ribulose 1,5-bisphosphate in the cytosol. Phosphoribulokinase (EC 2.7.1.19), encoded by WP_066466630.1.

Terpenoid backbone biosynthesis
- Hydroxymethylglutaryl CoA -> Acetoacetate + Acetyl-CoA in the cytosol. Hydroxymethylglutaryl-CoA lyase (EC 4.1.3.4), encoded by WP_066463815.1.

Energy Metabolism
- 2 H2 + NADP+ + Ferredoxin (oxidized form 4:2) <-> 3 H+ + NADPH + Ferredoxin (reduced form 4:2) in the cytosol. Ferredoxin NADPH linked hydrogenase, no gene assigned.

Central Metabolism
- Myo-Inositol + NAD+ -> H+ + NADH + 2-Inosose in the cytosol. Inositol 2-dehydrogenase (EC 1.1.1.18), encoded by WP_066466464.1.
- Acetoacetate + Succinyl-CoA -> Acetoacetyl-CoA + Succinate in the cytosol. 3-oxoacid CoA-transferase (Succinyl-CoA: acetoacetate) (EC 2.8.3.5), encoded by WP_066463821.1 and WP_066463822.1.

Channel-type facilitator
- Potassium [cytosol] + H+ [extracellular space] -> H+ [cytosol] + Potassium [extracellular space]. Potassium transport out via proton antiport, encoded by WP_066462478.1 or WP_066462479.1 or WP_066462483.1 or WP_066462485.1 or WP_066462486.1 or WP_066462488.1.

Photosynthesis
- H+ + NADPH + 0.5 O2 -> H2O + NADP+ in the cytosol. Mehler reaction (EC 1.6.3.2), encoded by WP_066463870.1.

Wood Ljungadhl Pathway
- H+ + 5,10-Methylenetetrahydrofolate + 2 NADH + Ferredoxin (oxidized form 4:2) <-> 5-Methyltetrahydrofolate + 2 NAD+ + Ferredoxin (reduced form 4:2) in the cytosol. 5,10-methylenetetrahydrofolate reductase (Ferredoxin) Electron bifurcating, no gene assigned.

Nicotinate and nicotinamide metabolism
- H+ + Nicotinate + 5-Phospho-alpha-D-ribose 1-diphosphate -> Nicotinate D-ribonucleotide + Diphosphate in the cytosol. NAPRTase (EC 2.4.2.11), encoded by WP_066465493.1.

Biomass and maintenance functions
- ATP + H2O -> ADP + H+ + Phosphate in the cytosol. Nucleoside-triphosphatase (ATP) (EC 3.6.4.9), encoded by WP_066462788.1 or WP_066463330.1 or WP_066463827.1 or WP_066463838.1.
- ATP + H2O -> ADP + H+ + Phosphate in the cytosol. ATP maintenance requirement (EC 3.6.1.15, 3.6.1.3, 3.6.1.5), spontaneous (no gene).

Fatty Acid Metabolism
- H2O + Phosphatidyl 1D myo inositol -> 1,2-Diacyl-sn-glycerol (dihexadecanoyl, n-C16:0) + H+ + 1D-myo-Inositol 1-phosphate in the cytosol. PLCD, no gene assigned.

NAD Metabolism
- Phosphate + N Ribosylnicotinamide C11H15N2O5 <-> H+ + Nicotinamide + Alpha-D-Ribose 1-phosphate in the cytosol. Purine nucleoside phosphorylase (EC 2.4.2.1), encoded by WP_066464280.1.

Propanoate metabolism
- ATP + Bicarbonate + Propanoyl-CoA -> ADP + H+ + (S)-Methylmalonyl-CoA + Phosphate in the cytosol. Propionyl-CoA carboxylase (EC 6.4.1.3), encoded by WP_066463819.1 or WP_066464378.1.

Respiration
- ATP + Diphosphate -> ADP + Inorganic triphosphate in the cytosol. Polyphosphate kinase, encoded by WP_066463481.1 or WP_083995193.1.
- ATP + Phosphate -> ADP + Diphosphate in the cytosol. Polyphosphate kinase, encoded by WP_066463481.1.

Carbon fixation
- O2 + D-Ribulose 1,5-bisphosphate -> 2-Phosphoglycolate + 3-Phospho-D-glycerate + 2 H+ in the cytosol. Ribulose-bisphosphate carboxylase (EC 4.1.1.39), no gene assigned.

Secondary transporters
- H+ [extracellular space] + D-Sorbitol [extracellular space] -> H+ [cytosol] + D-Sorbitol [cytosol]. D sorbitol transport in via proton symport, no gene assigned.

SUCC transport
- ATP [cytosol] + H2O [cytosol] + Succinate [extracellular space] -> ADP [cytosol] + H+ [cytosol] + Phosphate [cytosol] + Succinate [cytosol]. Succinate transport via ABC system, encoded by WP_083995462.1.

Cofactor and Prosthetic Group Metabolism
- Hydrogen peroxide + Reduced thioredoxin -> 2 H2O + Oxidized thioredoxin in the cytosol. Hydrogen peroxide reductase (thioredoxin) (EC 1.11.1.16), encoded by WP_066463851.1 or (WP_066461855.1 and WP_066462384.1) or (WP_066461855.1 and WP_066466268.1) or (WP_066461995.1 and WP_066463429.1) or (WP_066463429.1 and WP_066466268.1).

Thiamine metabolism
- H2O + Thiamin -> 4-Amino-5-hydroxymethyl-2-methylpyrimidine + 4-Methyl-5-(2-hydroxyethyl)-thiazole + H+ in the cytosol. Thiaminase (EC 3.5.99.2), encoded by WP_066462269.1.

Tryptophan metabolism
- 2-Oxoglutarate + L-Tryptophan <-> L-Glutamate + Indolepyruvate in the cytosol. Tryptophan transaminase (EC 2.6.1.27), encoded by WP_066461472.1 or WP_066464593.1 or WP_066466394.1.

Aminosugar metabolism
- H2O + UDP-N-acetyl-D-glucosamine -> N-Acetyl-D-mannosamine + H+ + UDP in the cytosol. UDP-N-acetyl-D-glucosamine 2-epimerase (Hydrolysis) (EC 5.1.3.7), encoded by WP_066466361.1.

UREA CYCLE
- 2 H+ + H2O + Urea -> CO2 + 2 Ammonium in the cytosol. Urease (EC 3.5.1.5), no gene assigned.